Organism: Subdoligranulum variabile DSM 15176, genome GCF_025152575.1 (Clostridia); 6 of 11 orthologous groups of one pathway present.

- ThiC, 4-amino-2-methyl-5-hydroxymethylpyrimidine (HMP) synthase ThiC (COG0422; EC 4.1.99.17): NQ490_RS09885 (WP_007045606.1, 436 aa)
- ThiD, Hydroxymethylpyrimidine/phosphomethylpyrimidine kinase (COG0351; EC 2.7.1.49;EC 2.7.4.7): NQ490_RS09890 (WP_007045607.1, 268 aa)
- ThiE, Thiamine monophosphate synthase (COG0352; EC 2.5.1.3): NQ490_RS09895 (WP_007045608.1, 214 aa)
- ThiI, Adenylyl- and sulfurtransferase ThiI (COG0301; EC 2.8.1.4): NQ490_RS02485 (WP_007047248.1, 397 aa)
- ThiM, Hydroxyethylthiazole kinase (COG2145; EC 2.7.1.50): NQ490_RS09900 (WP_007045609.1, 271 aa)
- ThiN, Thiamine pyrophosphokinase (COG1564; EC 2.7.6.2): NQ490_RS00430 (WP_007046808.1, 211 aa)
Not found in this genome: ThiS (COG2104), ThiG (COG2022), ThiH (COG1060), ThiL (COG0611), ThiR (COG1992)

Pathway or system: Thiamine biosynthesis.
